Organism: Selaginella moellendorffii
Source: MapMan bin assignment (PLAZA 5.0)

Component COP1 (2):
SMO358G0162, SMO115G0171

Regulator component SPA (1):
SMO147G0313

MapMan bin: External stimuli response > light > red/far red light > substrate adaptor module of CUL4-DDB1 ubiquitin ligase complex
Identifier: 26.1.1.3
Parent bin: External stimuli response > light > red/far red light
Child terms with annotated genes: External stimuli response > light > red/far red light > substrate adaptor module of CUL4-DDB1 ubiquitin ligase complex > component COP1 (2); External stimuli response > light > red/far red light > substrate adaptor module of CUL4-DDB1 ubiquitin ligase complex > regulator component SPA (1)
